One subsystem of EMBL GEMs Caldithrix abyssi DSM 13497 LF13, a genome-scale metabolic model of Caldithrix abyssi DSM 13497 LF13: 14 reactions and 14 genes.
The model file names no subsystems; reactions are grouped by the subsystem or pathway that their identifiers have in BiGG, VMH, KEGG or MetaCyc, so a group may be only a fragment of its pathway.

- H2O + N-Formyl-L-glutamate => Formate + L-Glutamate + 2 H+ in the cytosol. N-Formyl-L-glutamate amidohydrolase (EC 3.5.1.68), no gene assigned.
- L-Glutamate + 3-(Imidazol-4-yl)-2-oxopropyl phosphate => 2-Oxoglutarate + L-Histidinol phosphate in the cytosol. Histidinol-phosphate transaminase (EC 2.6.1.9), encoded by WP_006930519.1.
- H2O + L-Histidinol phosphate => L-Histidinol + Phosphate in the cytosol. Histidinol-phosphatase (EC 3.1.3.15), encoded by WP_006928635.1 or WP_006930517.1.
- H2O + L-Histidinol + 2 NAD+ => 3 H+ + L-Histidine + 2 NADH in the cytosol. Histidinol dehydrogenase (EC 1.1.1.23), encoded by WP_006930521.1.
- L-Histidine => Ammonium + Urocanate in the cytosol. Histidase r (EC 4.3.1.3), encoded by WP_006926743.1.
- H2O + Urocanate => 4-Imidazolone-5-propanoate in the cytosol. Urocanase (EC 4.2.1.49), encoded by WP_006929462.1.
- H2O + 4-Imidazolone-5-propanoate => H+ + N-Formimidoyl-L-glutamate in the cytosol. Imidazolonepropionase (EC 3.5.2.7), encoded by WP_006928321.1 or WP_006929713.1.
- ATP + Alpha-D-Ribose 5-phosphate <=> AMP + H+ + 5-Phospho-alpha-D-ribose 1-diphosphate in the cytosol. Phosphoribosylpyrophosphate synthetase (EC 2.7.6.1), encoded by WP_006927782.1 or WP_006929140.1.
- ATP + 5-Phospho-alpha-D-ribose 1-diphosphate => Diphosphate + 1-(5-Phosphoribosyl)-ATP in the cytosol. ATP phosphoribosyltransferase (EC 2.4.2.17), encoded by WP_006930523.1.
- H2O + 1-(5-Phosphoribosyl)-ATP => H+ + Diphosphate + 1-(5-Phosphoribosyl)-AMP in the cytosol. Phosphoribosyl-ATP pyrophosphatase (EC 3.6.1.31), encoded by WP_006930073.1 or WP_006930521.1.
- H2O + 1-(5-Phosphoribosyl)-AMP => 1-(5-Phosphoribosyl)-5-[(5-phosphoribosylamino)methylideneamino]imidazole-4-carboxamide in the cytosol. Phosphoribosyl-AMP cyclohydrolase (EC 3.5.4.19), encoded by WP_006930073.1 or WP_006930521.1.
- 1-(5-Phosphoribosyl)-5-[(5-phosphoribosylamino)methylideneamino]imidazole-4-carboxamide <=> 5-[(5-phospho-1-deoxyribulos-1-ylamino)methylideneamino]-1-(5-phosphoribosyl)imidazole-4-carboxamide in the cytosol. 1-(5-phosphoribosyl)-5-[(5-phosphoribosylamino)methylideneamino)imidazole-4-carboxamide isomerase (EC 5.3.1.16), encoded by WP_006930071.1.
- L-Glutamine + 5-[(5-phospho-1-deoxyribulos-1-ylamino)methylideneamino]-1-(5-phosphoribosyl)imidazole-4-carboxamide => 5-Amino-1-(5-Phospho-D-ribosyl)imidazole-4-carboxamide + D-erythro-1-(Imidazol-4-yl)glycerol 3-phosphate + L-Glutamate + H+ in the cytosol. Imidazole-glycerol-3-phosphate synthase (EC 4.1.3.-), encoded by WP_006930072.1.
- D-erythro-1-(Imidazol-4-yl)glycerol 3-phosphate => H2O + 3-(Imidazol-4-yl)-2-oxopropyl phosphate in the cytosol. Imidazoleglycerol-phosphate dehydratase (EC 4.2.1.19), encoded by WP_006930517.1.

Genes: WP_006930523.1, WP_006926743.1, WP_006930521.1, WP_006928635.1, WP_006930517.1, WP_006930519.1, WP_006930072.1, WP_006928321.1, WP_006929713.1, WP_006930073.1, WP_006930071.1, WP_006927782.1, WP_006929140.1, WP_006929462.1

Subsystem: Histidine metabolism